Polyprenyl Metabolism in Actinomadura madurae DSM 43067
Subsystem of EMBL GEMs Actinomadura madurae DSM 43067, a genome-scale metabolic model of Actinomadura madurae DSM 43067. It holds 5 reactions and 2 genes.
The model file names no subsystems; reactions are grouped by the subsystem or pathway that their identifiers have in BiGG, VMH, KEGG or MetaCyc, so a group may be only a fragment of its pathway.

- Farnesyl diphosphate + 7 Isopentenyl diphosphate → 7 Diphosphate + (E,E,E,E,E,E,E,Z,Z) Decaprenyl diphosphate in the cytosol. DCPDPS, no gene assigned.
- Isopentenyl diphosphate + (E,E,E,E,E,E,E,Z,Z) Decaprenyl diphosphate → Diphosphate + Undecaprenyl diphosphate in the cytosol. UDPDPS2, encoded by K8Z49_RS44355 [WP_024934597_1].
- Farnesyl diphosphate + 7 Isopentenyl diphosphate → 7 Diphosphate + All trans Decaprenyl diphosphate in the cytosol. Decaprenyl synthase (EC 2.5.1.91), no gene assigned.
- Isopentenyl diphosphate + All trans Decaprenyl diphosphate → Diphosphate + Undecaprenyl diphosphate in the cytosol. Undecaprenyl-diphosphate synthase, encoded by K8Z49_RS44355 [WP_024934597_1].
- 2-C-methyl-D-erythritol 2,4-cyclodiphosphate + H+ → 1-hydroxy-2-methyl-2-(E)-butenyl 4-diphosphate + H2O in the cytosol. 2C-methyl-D-erythritol 2,4 cyclodiphosphate dehydratase, encoded by ispG [WP_021596338_1].

Genes: ispG, K8Z49_RS44355